One subsystem of Chlorella Ohadii GEM (fayazsoleymani/c_ohadii_GEM), a genome-scale metabolic model of Chlorella ohadii: 20 reactions and 9 genes.
The model file names no subsystems; reactions are grouped by the subsystem or pathway that their identifiers have in BiGG, VMH, KEGG or MetaCyc, so a group may be only a fragment of its pathway.

- (E)-2-methylcrotonoyl-CoA [mitochondrion] + H2O [mitochondrion] + 4.21434e-05 prot_KAI7838277.1 [0] -> 3-hydroxyisovaleryl-CoA [mitochondrion]. 3-hydroxyisovaleryl-CoA hydratase (EC 4.2.1.17), encoded by KAI7838571.1.
- 3-methyl-2-oxobutanoate + thiamine diphosphate -> 2-Methyl-1-hydroxypropyl-ThPP + CO2 in the cytoplasm. rxn07430, encoded by KAI7840088.1 and KAI7840659.1.
- Enzyme N6-(lipoyl)lysine + 2-Methyl-1-hydroxypropyl-ThPP -> thiamine diphosphate + [Dihydrolipoyllysine-residue (2-methylpropanoyl)transferase] S-(2-methylpropanoyl)dihydrolipoyllysine in the mitochondrion. R07600_mitochondrion, encoded by KAI7840088.1 and KAI7840659.1.
- coenzyme A + (S)-3-hydroxy-isobutanoate -> (S)-3-hydroxy-isobutanoyl-CoA + H2O in the mitochondrion. (S)-3-Hydroxyisobutyryl-CoA hydrolase, encoded by KAI7843898.1.
- 1.32409e-05 prot_KAI7845087.1 [0] + pmet_R03869 [boundary] ->. (S)-Methylmalonate semialdehyde:NAD+ oxidoreductase, no gene assigned.
- 8.09192e-06 prot_KAI7843680.1 [0] + pmet_R03869 [boundary] ->. (S)-Methylmalonate semialdehyde:NAD+ oxidoreductase, no gene assigned.
- 4.04121e-05 prot_KAI7843054.1 [0] + pmet_R03869 [boundary] ->. (S)-Methylmalonate semialdehyde:NAD+ oxidoreductase, no gene assigned.
- 1.85873e-05 prot_KAI7838277.1 [0] + pmet_R03869 [boundary] ->. (S)-Methylmalonate semialdehyde:NAD+ oxidoreductase, no gene assigned.
- 0.00026404 prot_KAI7841634.1 + pmet_R04095 -> in the 0. 3-Methylbutanoyl-CoA:(acceptor) 2,3-oxidoreductase, no gene assigned.
- 0.000335041 prot_KAI7846407.1 + pmet_R04095 -> in the 0. 3-Methylbutanoyl-CoA:(acceptor) 2,3-oxidoreductase, no gene assigned.
- 0.000216901 prot_KAI7835657.1 + pmet_R04095 -> in the 0. 3-Methylbutanoyl-CoA:(acceptor) 2,3-oxidoreductase, no gene assigned.
- 0.000228685 prot_KAI7841634.1 [0] + pmet_R04095 [boundary] ->. 3-Methylbutanoyl-CoA:(acceptor) 2,3-oxidoreductase, no gene assigned.
- 0.000197059 prot_KAI7846407.1 [0] + pmet_R04095 [boundary] ->. 3-Methylbutanoyl-CoA:(acceptor) 2,3-oxidoreductase, no gene assigned.
- 0.000204364 prot_KAI7835657.1 [0] + pmet_R04095 [boundary] ->. 3-Methylbutanoyl-CoA:(acceptor) 2,3-oxidoreductase, no gene assigned.
- NAD+ [cytoplasm] + H2O [cytoplasm] + (S)-methylmalonate-semialdehyde [cytoplasm] -> pmet_R03869 [0]. (S)-Methylmalonate semialdehyde:NAD+ oxidoreductase, encoded by KAI7838277.1 or KAI7843054.1 or KAI7843680.1 or KAI7845087.1. Closed in the default model.
- 1.25768e-05 prot_KAI7845087.1 [0] + pmet_R03869 [0] -> NADH [cytoplasm] + H+ [cytoplasm] + CPD-546 [cytoplasm]. (S)-Methylmalonate semialdehyde:NAD+ oxidoreductase, no gene assigned.
- hydrogen peroxide [cytoplasm] + CPD-546 [cytoplasm] + 6.16996e-06 prot_KAI7838277.1 [0] -> oxygen [cytoplasm] + H2O [cytoplasm] + (S)-methylmalonate-semialdehyde [cytoplasm]. (S)-Methylmalonate semialdehyde:oxygen oxidoreductase, encoded by KAI7844612.1. Closed in the default model.
- 8.57318e-06 prot_KAI7843680.1 [0] + pmet_R03869 [0] -> NADH [cytoplasm] + H+ [cytoplasm] + CPD-546 [cytoplasm]. (S)-Methylmalonate semialdehyde:NAD+ oxidoreductase, no gene assigned.
- 4.42259e-05 prot_KAI7843054.1 [0] + pmet_R03869 [0] -> NADH [cytoplasm] + H+ [cytoplasm] + CPD-546 [cytoplasm]. (S)-Methylmalonate semialdehyde:NAD+ oxidoreductase, no gene assigned.
- 2.04886e-05 prot_KAI7838277.1 [0] + pmet_R03869 [0] -> NADH [cytoplasm] + H+ [cytoplasm] + CPD-546 [cytoplasm]. (S)-Methylmalonate semialdehyde:NAD+ oxidoreductase, no gene assigned.

Subsystem: Valine, leucine and isoleucine degradation